MapMan bin: Protein homeostasis > protein quality control > Hsp90 chaperone system
Species: Oryza alta
Database: MapMan bin assignment (PLAZA 5.0)
Identifier: 19.1.6
Parent bin: Protein homeostasis > protein quality control
Child terms with annotated genes: Protein homeostasis > protein quality control > Hsp90 chaperone system > chaperone (Hsp90) (18); Protein homeostasis > protein quality control > Hsp90 chaperone system > Hsp90-co-chaperone (P23) (6); Protein homeostasis > protein quality control > Hsp90 chaperone system > Hsp90-co-chaperone (SGT1) (3)

Protein homeostasis > protein quality control > Hsp90 chaperone system > chaperone (Hsp90) (18):
GWHGAZTO015254, GWHGAZTO027783, GWHGAZTO049071, GWHGAZTO049189, GWHGAZTO051915, GWHGAZTO051981, GWHGAZTO051985, GWHGAZTO067127, GWHGAZTO073351, GWHGAZTO077652, GWHGAZTO089271, GWHGAZTO095716, GWHGAZTO095814, GWHGAZTO098329, GWHGAZTO098330, GWHGAZTO098403, GWHGAZTO098406, GWHGAZTO098858

Protein homeostasis > protein quality control > Hsp90 chaperone system > Hsp90-co-chaperone (P23) (6):
- GWHGAZTO024325
- GWHGAZTO025797
- GWHGAZTO048185
- GWHGAZTO074459
- GWHGAZTO075739
- GWHGAZTO094746

Protein homeostasis > protein quality control > Hsp90 chaperone system > Hsp90-co-chaperone (SGT1) (3):
- GWHGAZTO003015
- GWHGAZTO003931
- GWHGAZTO056276
